N-glycan degradation in Aspergillus fijiensis CBS 313.89

Class: Glycan metabolism. Proteins placed by automatic annotation (unreviewed entries).

Other members. Genes: BO72DRAFT_510921 (A0A8G1RPZ9), BO72DRAFT_109257 (A0A8G1RQA0), BO72DRAFT_84717 (A0A8G1RRG5), BO72DRAFT_360859 (A0A8G1RU14), BO72DRAFT_423500 (A0A8G1S0I6), BO72DRAFT_109883 (A0A8G1VZ23), BO72DRAFT_527511 (A0A8G1VZM3)
